L-cysteine biosynthesis in Candidatus Syntrophocurvum alkaliphilum

Class: Amino-acid biosynthesis. Proteins placed by automatic annotation (unreviewed entries).

Sub-pathway: L-cysteine from L-serine
Step 1 of 2: serine O-acetyltransferase (EC 2.3.1.30). Genes: SYNTR_2160 (A0A6I6DIT4)
  L-serine + acetyl-CoA = O-acetyl-L-serine + CoA [RHEA:24560]
Step 2 of 2: cysteine synthase (EC 2.5.1.47). Genes: SYNTR_0783 (A0A6I6DDN0)
  O-acetyl-L-serine + hydrogen sulfide = L-cysteine + acetate [RHEA:14829]
